Organism: Zea mays M162W
Source: MaizeGDB_E2P2_M162W E2P2 pathway table (computationally predicted pathway/genome database)

Reaction steps:
1. stachyose + H2O => raffinose + α-D-galactopyranose (EC 3.2.1.22)
   enzyme: alpha-galactosidase, encoded by Zm00033ab012270, Zm00033ab047410, Zm00033ab047440, Zm00033ab093460, Zm00033ab146680, Zm00033ab163470, Zm00033ab266390, Zm00033ab324600, Zm00033ab350550, Zm00033ab417210, Zm00033ab432810
2. raffinose + H2O => α-D-galactopyranose + sucrose (EC 3.2.1)
   no enzyme is linked to this step in the database
3. α-D-galactopyranose + ATP => H+ + α-D-galactose 1-phosphate + ADP (EC 2.7.1.6)
   enzyme: galactokinase, encoded by Zm00033ab066660
   follows step 4
4. H+ + α-D-galactose 1-phosphate + UTP => UDP-α-D-galactose + diphosphate (EC 2.7.7.10, 2.7.7.64)
   enzyme: UTP--hexose-1-phosphate uridylyltransferase, encoded by Zm00033ab228380, Zm00033ab228390, Zm00033ab240040, Zm00033ab251100, Zm00033ab290010
   follows step 5
5. UDP-α-D-galactose <=> UDP-α-D-glucose (EC 5.1.3.2)
   enzyme: UDP-glucose 4-epimerase, encoded by Zm00033ab017970, Zm00033ab045070, Zm00033ab103290, Zm00033ab328660, Zm00033ab338650
6. UDP-α-D-glucose + α-D-galactose 1-phosphate => UDP-α-D-galactose + α-D-glucopyranose 1-phosphate (EC 2.7.7.12)
   no enzyme is linked to this step in the database
   follows step 3
7. α-D-glucopyranose 1-phosphate + UTP + H+ <=> UDP-α-D-glucose + diphosphate (EC 2.7.7.64, 2.7.7.9)
   enzyme: UTP-monosaccharide-1-phosphate uridylyltransferase, encoded by Zm00033ab228380, Zm00033ab228390, Zm00033ab240040, Zm00033ab251100, Zm00033ab290010
   follows step 5, 3

Genes (22): Zm00033ab012270, Zm00033ab047410, Zm00033ab047440, Zm00033ab093460, Zm00033ab146680, Zm00033ab163470, Zm00033ab266390, Zm00033ab324600, Zm00033ab350550, Zm00033ab417210, Zm00033ab432810, Zm00033ab066660, Zm00033ab228380, Zm00033ab228390, Zm00033ab240040, Zm00033ab251100, Zm00033ab290010, Zm00033ab017970, Zm00033ab045070, Zm00033ab103290, Zm00033ab328660, Zm00033ab338650

The pathway described above is: stachyose degradation

Identifier: PWY-6527
Pathway class: Sugar Degradation
Evidence in the reference record: computational

Summary (from the reference record of this pathway):
Translocation of raffinose and stachyose is pronounced in members of the Cucurbitaceae family. One of the photosynthetic products in Cucurbitaceae is translocated as raffinose and stachyose [PMID 12943544]. Galactose metabolism in fruits is poorly understood as compared to sucrose metabolism, Cucurbitaceae plants are excellent models to elucidate the various pathways of galactose metabolism, particularly those involved in fruit ripening [PMID 16829585]. This pathway describes the degradation of stachyose and raffinose and recruitment of α-D-galactose into the fruit sink where a series of enzymes phosphorylate them. Free galactose is not present in the sink tissues. The raffinose and stachyose oligosaccharides are first subjected to α-galactosidase activity, which release free galactose into the sink tissue. The pathway begins by the hydrolytic removal of α-D-galactose and is translocated into the fruit sink [PMID 16662141].
